# Non-homologous end-joining - Bacillus freudenreichii
KEGG pathway bfd03450
Organism: Bacillus freudenreichii (Prokaryotes > Bacteria > Bacilli > Bacillus)
Projected from a reference pathway through KEGG orthologs, so not all of it need apply to this organism.
Class: Genetic Information Processing > Replication and repair

Genes:
  NCTC4823_02137: Ku protein [K10979]
  ligD (NCTC4823_02136): DNA ligase [K01971; EC 6.5.1.1]
